Organism: Salvia bowleyana
Source: MapMan bin assignment (PLAZA 5.0)

Genes assigned to this bin (3):
- SalBow5G5474
- SalBow7G3206
- SalBow8G4863

MapMan bin: Protein modification > glycosylation > N-linked glycosylation > oligosaccharyl transferase (OST) complex > component STT3
Identifier: 18.1.1.5.7
Parent bin: Protein modification > glycosylation > N-linked glycosylation > oligosaccharyl transferase (OST) complex
